DTTP biosynthesis in Acinetobacter ursingii ANC 3649

Class: Pyrimidine metabolism. Proteins placed by automatic annotation (unreviewed entries).

Member: thymidylate synthase (EC 2.1.1.45). Genes: thyA (F942_00396, N9DKD9)
  dUMP + (6R)-5,10-methylene-5,6,7,8-tetrahydrofolate = 7,8-dihydrofolate + dTMP [RHEA:12104]
